Clusters of the STRING functional association network
Organism: Dinothrombium tinctorium
Each line gives the genes, then the name.

B4U79_05284 (Voltage-dependent calcium channel subunit alpha-2/delta-3-like protein); B4U79_03363 (GRAM domain-containing protein); B4U79_06474 (Voltage-dependent L-type calcium channel subunit alpha); B4U79_01089 (Voltage-dependent calcium channel subunit alpha-2/delta-3-like protein); B4U79_13166 (Ion_trans domain-containing protein); B4U79_11652 (Voltage-dependent T-type calcium channel subunit alpha-1H-like protein); B4U79_07272 (Voltage-dependent L-type calcium channel subunit beta-2-like protein); B4U79_02577 (Voltage-gated sodium channel-like protein); B4U79_02947 (Protein unc-80-like protein); B4U79_11701 (Sodium channel protein); B4U79_13752 (Two pore calcium channel protein 1-like protein); B4U79_11700 (Sodium channel protein); B4U79_05558 (Sodium channel protein para-like protein); B4U79_09009 (Two pore calcium channel protein 1-like protein); B4U79_07894 (Voltage-dependent calcium channel subunit alpha-2/delta-3-like protein); B4U79_09254 (Voltage-dependent calcium channel subunit alpha-2/delta-3-like protein); B4U79_17205 (Sodium channel protein type 5 subunit alpha-like protein); B4U79_07273 (Voltage-dependent L-type calcium channel subunit beta-2-like protein); B4U79_15550 (Sodium channel protein); B4U79_10533 (Voltage-dependent calcium channel subunit alpha-2/delta-3-like protein); B4U79_13208 (Voltage-dependent calcium channel subunit alpha-2/delta-3-like isoform); B4U79_06314 (Muscle calcium channel subunit alpha-1-like protein); B4U79_03577 (Sodium leak channel non-selective protein-like protein); B4U79_03013 (FZ domain-containing protein); B4U79_05761 (Uncharacterized protein); B4U79_04497 (GRAM domain-containing protein); B4U79_14767 (Voltage-dependent T-type calcium channel subunit alpha-1G-like protein); B4U79_17371 (Ion_trans domain-containing protein); B4U79_09196 (Voltage-dependent calcium channel subunit alpha-2/delta-3-like protein); B4U79_02792 (Protein unc-79-like protein); B4U79_03834 (Dihydropyridine-sensitive l-type calcium channel-like protein); B4U79_01090 (Voltage-dependent calcium channel subunit alpha-2/delta-3-like protein); B4U79_09380 (Voltage-dependent calcium channel type A subunit alpha-1-like protein) -> Voltage-gated calcium channel complex, and Voltage-gated cation channel calcium and sodium
B4U79_05284 (Voltage-dependent calcium channel subunit alpha-2/delta-3-like protein); B4U79_06474 (Voltage-dependent L-type calcium channel subunit alpha); B4U79_01089 (Voltage-dependent calcium channel subunit alpha-2/delta-3-like protein); B4U79_13166 (Ion_trans domain-containing protein); B4U79_11652 (Voltage-dependent T-type calcium channel subunit alpha-1H-like protein); B4U79_07272 (Voltage-dependent L-type calcium channel subunit beta-2-like protein); B4U79_02577 (Voltage-gated sodium channel-like protein); B4U79_11701 (Sodium channel protein); B4U79_11700 (Sodium channel protein); B4U79_05558 (Sodium channel protein para-like protein); B4U79_07894 (Voltage-dependent calcium channel subunit alpha-2/delta-3-like protein); B4U79_09254 (Voltage-dependent calcium channel subunit alpha-2/delta-3-like protein); B4U79_17205 (Sodium channel protein type 5 subunit alpha-like protein); B4U79_07273 (Voltage-dependent L-type calcium channel subunit beta-2-like protein); B4U79_15550 (Sodium channel protein); B4U79_10533 (Voltage-dependent calcium channel subunit alpha-2/delta-3-like protein); B4U79_13208 (Voltage-dependent calcium channel subunit alpha-2/delta-3-like isoform); B4U79_06314 (Muscle calcium channel subunit alpha-1-like protein); B4U79_14767 (Voltage-dependent T-type calcium channel subunit alpha-1G-like protein); B4U79_17371 (Ion_trans domain-containing protein); B4U79_09196 (Voltage-dependent calcium channel subunit alpha-2/delta-3-like protein); B4U79_03834 (Dihydropyridine-sensitive l-type calcium channel-like protein); B4U79_01090 (Voltage-dependent calcium channel subunit alpha-2/delta-3-like protein); B4U79_09380 (Voltage-dependent calcium channel type A subunit alpha-1-like protein) -> Voltage-gated calcium channel complex, and Voltage-gated cation channel calcium and sodium
B4U79_05284 (Voltage-dependent calcium channel subunit alpha-2/delta-3-like protein); B4U79_06474 (Voltage-dependent L-type calcium channel subunit alpha); B4U79_01089 (Voltage-dependent calcium channel subunit alpha-2/delta-3-like protein); B4U79_13166 (Ion_trans domain-containing protein); B4U79_11652 (Voltage-dependent T-type calcium channel subunit alpha-1H-like protein); B4U79_07272 (Voltage-dependent L-type calcium channel subunit beta-2-like protein); B4U79_02577 (Voltage-gated sodium channel-like protein); B4U79_11701 (Sodium channel protein); B4U79_05558 (Sodium channel protein para-like protein); B4U79_07894 (Voltage-dependent calcium channel subunit alpha-2/delta-3-like protein); B4U79_07273 (Voltage-dependent L-type calcium channel subunit beta-2-like protein); B4U79_10533 (Voltage-dependent calcium channel subunit alpha-2/delta-3-like protein); B4U79_06314 (Muscle calcium channel subunit alpha-1-like protein); B4U79_14767 (Voltage-dependent T-type calcium channel subunit alpha-1G-like protein); B4U79_17371 (Ion_trans domain-containing protein); B4U79_09196 (Voltage-dependent calcium channel subunit alpha-2/delta-3-like protein); B4U79_01090 (Voltage-dependent calcium channel subunit alpha-2/delta-3-like protein); B4U79_09380 (Voltage-dependent calcium channel type A subunit alpha-1-like protein) -> Voltage-gated calcium channel complex
B4U79_05284 (Voltage-dependent calcium channel subunit alpha-2/delta-3-like protein); B4U79_06474 (Voltage-dependent L-type calcium channel subunit alpha); B4U79_01089 (Voltage-dependent calcium channel subunit alpha-2/delta-3-like protein); B4U79_13166 (Ion_trans domain-containing protein); B4U79_11652 (Voltage-dependent T-type calcium channel subunit alpha-1H-like protein); B4U79_07272 (Voltage-dependent L-type calcium channel subunit beta-2-like protein); B4U79_07273 (Voltage-dependent L-type calcium channel subunit beta-2-like protein); B4U79_06314 (Muscle calcium channel subunit alpha-1-like protein); B4U79_14767 (Voltage-dependent T-type calcium channel subunit alpha-1G-like protein); B4U79_17371 (Ion_trans domain-containing protein); B4U79_01090 (Voltage-dependent calcium channel subunit alpha-2/delta-3-like protein); B4U79_09380 (Voltage-dependent calcium channel type A subunit alpha-1-like protein) -> Voltage-gated calcium channel complex
B4U79_06474 (Voltage-dependent L-type calcium channel subunit alpha); B4U79_13166 (Ion_trans domain-containing protein); B4U79_07272 (Voltage-dependent L-type calcium channel subunit beta-2-like protein); B4U79_07273 (Voltage-dependent L-type calcium channel subunit beta-2-like protein); B4U79_14767 (Voltage-dependent T-type calcium channel subunit alpha-1G-like protein); B4U79_09380 (Voltage-dependent calcium channel type A subunit alpha-1-like protein) -> Voltage-dependent calcium channel, alpha-1 subunit, and Voltage-dependent calcium channel, L-type, beta subunit
B4U79_02947 (Protein unc-80-like protein); B4U79_03577 (Sodium leak channel non-selective protein-like protein); B4U79_03013 (FZ domain-containing protein); B4U79_05761 (Uncharacterized protein); B4U79_02792 (Protein unc-79-like protein) -> Social behavior, and Response to anesthetic
B4U79_00643 (Ion_trans domain-containing protein); B4U79_02460 (Potassium voltage-gated channel protein Shaker-like isoform X2); B4U79_14770 (Aldo-keto reductase family 1-like protein); B4U79_03475 (Potassium/sodium hyperpolarization-activated cyclic nucleotide-gated c); B4U79_17936 (Acetylcholinesterase-like protein) -> Circadian sleep/wake cycle, and BTB/POZ domain
B4U79_12272 (MFS domain-containing protein); B4U79_16001 (Monocarboxylate transporter 9-like protein); B4U79_14223 (Solute carrier organic anion transporter family member); B4U79_11727 (Solute carrier organic anion transporter family member); B4U79_10938 (Monocarboxylate transporter 9-like protein); B4U79_05367 (Monocarboxylate transporter 9-like protein); B4U79_09165 (Solute carrier organic anion transporter family member); B4U79_04487 (Solute carrier organic anion transporter family member 5A1-like protei) -> Organic anion transporter polypeptide, and Monocarboxylic acid transmembrane transporter activity
B4U79_02889 (Potassium voltage-gated channel subfamily H member 7-like protein); B4U79_02402 (UDP-GlcNAc:betaGal beta-1:3-N-acetylglucosaminyltransferase-like prote); B4U79_10041 (Brefeldin A-inhibited guanine nucleotide-exchange protein 3-like prote); B4U79_10789 (Solute carrier family 12 member 3-like protein); B4U79_03108 (Fructosamine 3 kinase related protein-like protein) -> Mixed, incl. Membrane repolarization, and Solute carrier family 12 member 1/2
B4U79_11651 (Carboxyl-terminal PDZ ligand of neuronal nitric oxide synthase protein); B4U79_08166 (Dystrobrevin beta-like protein); B4U79_01529 (Gamma-1-syntrophin-like isoform X2); B4U79_18395 (Thioredoxin domain-containing protein); B4U79_12354 (Nitric oxide synthase-interacting protein homolog); B4U79_09519 (Dystrophin:-like isoforms A/C/F/G/H); B4U79_15454 (cAMP-regulated phosphoprotein 19-A-like protein); B4U79_00422 (Dystrobrevin beta-like protein); B4U79_00480 (cAMP-regulated phosphoprotein 19-A-like protein); B4U79_17675 (Dystroglycan-like protein); B4U79_01761 (Microtubule-associated serine/threonine-protein kinase 3-like isoform ); B4U79_17339 (Terpene cyclase); B4U79_16780 (Terpene cyclase); B4U79_01236 (Beta-1-syntrophin-like protein); B4U79_06237 (GTP-binding protein Di-Ras2-like protein); B4U79_17397 (Terpene cyclase); B4U79_18450 (Uncharacterized protein); B4U79_09558 (Dystrophin: isoform B-like isoform X3); B4U79_07788 (Delta-sarcoglycan-like protein); B4U79_08804 (Protein kinase domain-containing protein); B4U79_16422 (Terpene cyclase); B4U79_16358 (Terpene cyclase); B4U79_12389 (Dystrophin: isoform B-like isoform X3); B4U79_03835 (Nitric oxide synthase: salivary gland-like protein); B4U79_01048 (Nitric oxide synthase: brain-like protein); B4U79_15709 (Dystrophin: isoform B-like isoform X3); B4U79_04764 (Protein FAM136A-like protein); B4U79_17244 (Dystrophin-like protein) -> Mixed, incl. Glycoprotein complex, and Terpene cyclase-like 2
B4U79_11651 (Carboxyl-terminal PDZ ligand of neuronal nitric oxide synthase protein); B4U79_08166 (Dystrobrevin beta-like protein); B4U79_01529 (Gamma-1-syntrophin-like isoform X2); B4U79_12354 (Nitric oxide synthase-interacting protein homolog); B4U79_09519 (Dystrophin:-like isoforms A/C/F/G/H); B4U79_15454 (cAMP-regulated phosphoprotein 19-A-like protein); B4U79_00422 (Dystrobrevin beta-like protein); B4U79_00480 (cAMP-regulated phosphoprotein 19-A-like protein); B4U79_17675 (Dystroglycan-like protein); B4U79_01761 (Microtubule-associated serine/threonine-protein kinase 3-like isoform ); B4U79_01236 (Beta-1-syntrophin-like protein); B4U79_06237 (GTP-binding protein Di-Ras2-like protein); B4U79_09558 (Dystrophin: isoform B-like isoform X3); B4U79_07788 (Delta-sarcoglycan-like protein); B4U79_08804 (Protein kinase domain-containing protein); B4U79_12389 (Dystrophin: isoform B-like isoform X3); B4U79_03835 (Nitric oxide synthase: salivary gland-like protein); B4U79_01048 (Nitric oxide synthase: brain-like protein); B4U79_15709 (Dystrophin: isoform B-like isoform X3); B4U79_04764 (Protein FAM136A-like protein); B4U79_17244 (Dystrophin-like protein) -> Mixed, incl. Glycoprotein complex, and NOSIP mediated eNOS trafficking
B4U79_11651 (Carboxyl-terminal PDZ ligand of neuronal nitric oxide synthase protein); B4U79_08166 (Dystrobrevin beta-like protein); B4U79_01529 (Gamma-1-syntrophin-like isoform X2); B4U79_12354 (Nitric oxide synthase-interacting protein homolog); B4U79_09519 (Dystrophin:-like isoforms A/C/F/G/H); B4U79_00422 (Dystrobrevin beta-like protein); B4U79_17675 (Dystroglycan-like protein); B4U79_01236 (Beta-1-syntrophin-like protein); B4U79_06237 (GTP-binding protein Di-Ras2-like protein); B4U79_09558 (Dystrophin: isoform B-like isoform X3); B4U79_07788 (Delta-sarcoglycan-like protein); B4U79_12389 (Dystrophin: isoform B-like isoform X3); B4U79_03835 (Nitric oxide synthase: salivary gland-like protein); B4U79_01048 (Nitric oxide synthase: brain-like protein); B4U79_15709 (Dystrophin: isoform B-like isoform X3); B4U79_17244 (Dystrophin-like protein) -> Mixed, incl. Glycoprotein complex, and NOSIP mediated eNOS trafficking
B4U79_08166 (Dystrobrevin beta-like protein); B4U79_01529 (Gamma-1-syntrophin-like isoform X2); B4U79_00422 (Dystrobrevin beta-like protein); B4U79_17675 (Dystroglycan-like protein); B4U79_01236 (Beta-1-syntrophin-like protein); B4U79_09558 (Dystrophin: isoform B-like isoform X3); B4U79_07788 (Delta-sarcoglycan-like protein); B4U79_12389 (Dystrophin: isoform B-like isoform X3); B4U79_15709 (Dystrophin: isoform B-like isoform X3); B4U79_17244 (Dystrophin-like protein) -> Glycoprotein complex, and EF-hand
B4U79_08166 (Dystrobrevin beta-like protein); B4U79_00422 (Dystrobrevin beta-like protein); B4U79_01236 (Beta-1-syntrophin-like protein); B4U79_09558 (Dystrophin: isoform B-like isoform X3); B4U79_15709 (Dystrophin: isoform B-like isoform X3) -> EF-hand
B4U79_11651 (Carboxyl-terminal PDZ ligand of neuronal nitric oxide synthase protein); B4U79_12354 (Nitric oxide synthase-interacting protein homolog); B4U79_06237 (GTP-binding protein Di-Ras2-like protein); B4U79_03835 (Nitric oxide synthase: salivary gland-like protein); B4U79_01048 (Nitric oxide synthase: brain-like protein) -> NOSIP mediated eNOS trafficking, and Phosphotyrosine interaction domain (PTB/PID)
B4U79_16780 (Terpene cyclase); B4U79_17397 (Terpene cyclase); B4U79_18450 (Uncharacterized protein); B4U79_16422 (Terpene cyclase); B4U79_16358 (Terpene cyclase) -> Terpene cyclase-like 2
B4U79_06221 (Biogenesis of lysosome-related organelles complex 1 subunit 4-like pro); B4U79_15657 (Biogenesis of lysosome-related organelles complex 1 subunit 6-like pro); B4U79_00913 (BZIP domain-containing protein); B4U79_00011 (Biogenesis of lysosome-related organelles complex 1 subunit 3-like pro); B4U79_02828 (Biogenesis of lysosome-related organelles complex 1 subunit 2-like pro); B4U79_02866 (Dysbindin-like protein); B4U79_02274 (Sodium/bile acid cotransporter-like protein); B4U79_01113 (DUF1741 domain-containing protein); B4U79_03098 (P3 protein-like protein); B4U79_09372 (P3 protein-like protein); B4U79_02275 (KxDL motif-containing protein CG10681-like protein); B4U79_14366 (Ileal sodium/bile acid cotransporter-like protein 3); B4U79_00146 (P3 protein-like protein); B4U79_03173 (UPF0693 protein C10orf32-like protein); B4U79_04244 (Uncharacterized protein); B4U79_15923 (E3 ubiquitin-protein ligase RNF4-like protein); B4U79_03377 (Ileal sodium/bile acid cotransporter-like protein); B4U79_17527 (Uncharacterized protein); B4U79_14367 (Uncharacterized protein); B4U79_14344 (cAMP-responsive element-binding protein-like 2 isoform X4) -> Mixed, incl. Bile acid and bile salt transport, and BORC complex
B4U79_07514 (Pentatricopeptide repeat-containing protein 1-like protein); B4U79_16209 (Rootletin-like protein); B4U79_00534 (Gamma-tubulin complex component); B4U79_05383 (Tubulin gamma chain); B4U79_02108 (Gamma-tubulin complex component) -> Gamma-tubulin complex, and PPR repeat family
B4U79_06221 (Biogenesis of lysosome-related organelles complex 1 subunit 4-like pro); B4U79_15657 (Biogenesis of lysosome-related organelles complex 1 subunit 6-like pro); B4U79_00011 (Biogenesis of lysosome-related organelles complex 1 subunit 3-like pro); B4U79_02274 (Sodium/bile acid cotransporter-like protein); B4U79_03098 (P3 protein-like protein); B4U79_09372 (P3 protein-like protein); B4U79_14366 (Ileal sodium/bile acid cotransporter-like protein 3); B4U79_00146 (P3 protein-like protein); B4U79_03377 (Ileal sodium/bile acid cotransporter-like protein); B4U79_17527 (Uncharacterized protein) -> Bile acid:sodium symporter, and BLOC complex
B4U79_06221 (Biogenesis of lysosome-related organelles complex 1 subunit 4-like pro); B4U79_15657 (Biogenesis of lysosome-related organelles complex 1 subunit 6-like pro); B4U79_00011 (Biogenesis of lysosome-related organelles complex 1 subunit 3-like pro); B4U79_09372 (P3 protein-like protein); B4U79_17527 (Uncharacterized protein) -> BLOC complex, and Protein targeting to lysosome
B4U79_02828 (Biogenesis of lysosome-related organelles complex 1 subunit 2-like pro); B4U79_02275 (KxDL motif-containing protein CG10681-like protein); B4U79_03173 (UPF0693 protein C10orf32-like protein); B4U79_04244 (Uncharacterized protein); B4U79_15923 (E3 ubiquitin-protein ligase RNF4-like protein) -> BORC complex
B4U79_18380 (Sodium-dependent glucose transporter 1-like protein); B4U79_19080 (MFS_4 domain-containing protein); B4U79_17638 (Sodium-dependent glucose transporter 1-like protein); B4U79_19115 (Sodium-dependent glucose transporter 1-like protein); B4U79_08633 (Sodium-dependent glucose transporter 1A-like protein); B4U79_06926 (Sodium-dependent glucose transporter 1-like protein); B4U79_01501 (Sodium-dependent glucose transporter 1-like protein); B4U79_19129 (Sodium-dependent glucose transporter 1-like protein); B4U79_16196 (Sodium-dependent glucose transporter 1-like protein); B4U79_11777 (Sodium-dependent glucose transporter 1-like protein); B4U79_16235 (Sodium-dependent glucose transporter 1-like protein); B4U79_18056 (Sodium-dependent glucose transporter 1-like protein); B4U79_17871 (Sodium-dependent glucose transporter-like protein); B4U79_17603 (Sodium-dependent glucose transporter 1-like protein) -> Glucose transmembrane transport
B4U79_18380 (Sodium-dependent glucose transporter 1-like protein); B4U79_08633 (Sodium-dependent glucose transporter 1A-like protein); B4U79_19129 (Sodium-dependent glucose transporter 1-like protein); B4U79_11777 (Sodium-dependent glucose transporter 1-like protein); B4U79_18056 (Sodium-dependent glucose transporter 1-like protein); B4U79_17603 (Sodium-dependent glucose transporter 1-like protein) -> Glucose transmembrane transport
B4U79_00570 (Phosphatidylserine synthase 2-like protein); B4U79_03519 (Phosphatidate cytidylyltransferase); B4U79_01246 (Phosphoinositide phospholipase C); B4U79_06005 (Regulator of microtubule dynamics protein 2-like protein); B4U79_07081 (Regulator of microtubule dynamics protein 2-like protein); B4U79_01175 (Putative phosphatidate phosphatase-like isoform X5); B4U79_08152 (Lysophosphatidylcholine acyltransferase 2-like protein); B4U79_00346 (Diacylglycerol kinase); B4U79_02543 (Diacylglycerol kinase); B4U79_08400 (Diacylglycerol kinase); B4U79_15344 (1-acylglycerophosphocholine O-acyltransferase 1-like protein); B4U79_08265 (Phospholipase D3-like protein); B4U79_04579 (CDP-diacylglycerol--inositol 3-phosphatidyltransferase); B4U79_06511 (Mitochondrial cardiolipin hydrolase-like protein); B4U79_07657 (Phosphatidate phosphatase LPIN1-like protein); B4U79_08409 (Diacylglycerol kinase); B4U79_17820 (Regulator of microtubule dynamics protein 2-like protein); B4U79_14811 (Lysophospholipid acyltransferase 2-like protein); B4U79_05119 (1-acyl-sn-glycerol-3-phosphate acyltransferase delta-like protein); B4U79_04873 (Diacylglycerol kinase-like protein); B4U79_03438 (Diacylglycerol kinase beta-like protein); B4U79_08954 (Tafazzin family protein); B4U79_10889 (Putative cardiolipin synthase (CMP-forming)-like protein); B4U79_05292 (Putative cardiolipin synthase (CMP-forming)-like protein); B4U79_02263 (Lipid phosphate phosphohydrolase 1-like protein); B4U79_02532 (1-phosphatidylinositol 4:5-bisphosphate phosphodiesterase gamma-1-like); B4U79_03551 (Lysophospholipid acyltransferase 2-like protein); B4U79_11525 (Uncharacterized protein); B4U79_02474 (Phosphatidylserine decarboxylase proenzyme-like protein); B4U79_08014 (Phosphatidate cytidylyltransferase); B4U79_08040 (Phosphatidylserine synthase 1-like protein); B4U79_00199 (CDP-diacylglycerol--glycerol-3-phosphate 3-phosphatidyltransferase); B4U79_03954 (Diacylglycerol kinase); B4U79_07123 (Phosphoinositide phospholipase C); B4U79_04139 (Ethanolaminephosphotransferase 1-like protein); B4U79_09907 (Lipid phosphate phosphohydrolase 3-like protein); B4U79_14724 (Phospholipase); B4U79_04872 (Diacylglycerol kinase 1-like protein); B4U79_10945 (Uncharacterized protein) -> Mixed, incl. Diacylglycerol metabolic process, and Phosphotransferase activity, for other substituted phosphate groups
B4U79_00570 (Phosphatidylserine synthase 2-like protein); B4U79_03519 (Phosphatidate cytidylyltransferase); B4U79_06005 (Regulator of microtubule dynamics protein 2-like protein); B4U79_01175 (Putative phosphatidate phosphatase-like isoform X5); B4U79_08152 (Lysophosphatidylcholine acyltransferase 2-like protein); B4U79_00346 (Diacylglycerol kinase); B4U79_02543 (Diacylglycerol kinase); B4U79_04579 (CDP-diacylglycerol--inositol 3-phosphatidyltransferase); B4U79_07657 (Phosphatidate phosphatase LPIN1-like protein); B4U79_17820 (Regulator of microtubule dynamics protein 2-like protein); B4U79_14811 (Lysophospholipid acyltransferase 2-like protein); B4U79_05119 (1-acyl-sn-glycerol-3-phosphate acyltransferase delta-like protein); B4U79_08954 (Tafazzin family protein); B4U79_10889 (Putative cardiolipin synthase (CMP-forming)-like protein); B4U79_05292 (Putative cardiolipin synthase (CMP-forming)-like protein); B4U79_02263 (Lipid phosphate phosphohydrolase 1-like protein); B4U79_03551 (Lysophospholipid acyltransferase 2-like protein); B4U79_11525 (Uncharacterized protein); B4U79_02474 (Phosphatidylserine decarboxylase proenzyme-like protein); B4U79_08014 (Phosphatidate cytidylyltransferase); B4U79_08040 (Phosphatidylserine synthase 1-like protein); B4U79_00199 (CDP-diacylglycerol--glycerol-3-phosphate 3-phosphatidyltransferase); B4U79_04139 (Ethanolaminephosphotransferase 1-like protein); B4U79_09907 (Lipid phosphate phosphohydrolase 3-like protein); B4U79_14724 (Phospholipase) -> Mixed, incl. Phosphotransferase activity, for other substituted phosphate groups, and Acyl chain remodeling of CL
B4U79_00570 (Phosphatidylserine synthase 2-like protein); B4U79_03519 (Phosphatidate cytidylyltransferase); B4U79_01175 (Putative phosphatidate phosphatase-like isoform X5); B4U79_00346 (Diacylglycerol kinase); B4U79_02543 (Diacylglycerol kinase); B4U79_07657 (Phosphatidate phosphatase LPIN1-like protein); B4U79_14811 (Lysophospholipid acyltransferase 2-like protein); B4U79_05119 (1-acyl-sn-glycerol-3-phosphate acyltransferase delta-like protein); B4U79_02263 (Lipid phosphate phosphohydrolase 1-like protein); B4U79_03551 (Lysophospholipid acyltransferase 2-like protein); B4U79_02474 (Phosphatidylserine decarboxylase proenzyme-like protein); B4U79_08040 (Phosphatidylserine synthase 1-like protein); B4U79_04139 (Ethanolaminephosphotransferase 1-like protein); B4U79_09907 (Lipid phosphate phosphohydrolase 3-like protein); B4U79_14724 (Phospholipase) -> Mixed, incl. Lysosphingolipid and LPA receptors, and Synthesis of PS
B4U79_03519 (Phosphatidate cytidylyltransferase); B4U79_00346 (Diacylglycerol kinase); B4U79_07657 (Phosphatidate phosphatase LPIN1-like protein); B4U79_14811 (Lysophospholipid acyltransferase 2-like protein); B4U79_05119 (1-acyl-sn-glycerol-3-phosphate acyltransferase delta-like protein) -> CDP-diacylglycerol metabolic process, and This domain is found in Saccharomyces cerevisiae protein SMP2, proteins with an N-terminal lipin domain and phosphatidylinositol transfer proteins. SMP2 is involved in plasmid maintenance and respiration. Lipin proteins are involved in adipose tissue ...
B4U79_03551 (Lysophospholipid acyltransferase 2-like protein); B4U79_02474 (Phosphatidylserine decarboxylase proenzyme-like protein); B4U79_08040 (Phosphatidylserine synthase 1-like protein); B4U79_04139 (Ethanolaminephosphotransferase 1-like protein); B4U79_14724 (Phospholipase) -> Mixed, incl. Synthesis of PS, and Choline/ethanolamine phosphotransferase
B4U79_04579 (CDP-diacylglycerol--inositol 3-phosphatidyltransferase); B4U79_08954 (Tafazzin family protein); B4U79_10889 (Putative cardiolipin synthase (CMP-forming)-like protein); B4U79_05292 (Putative cardiolipin synthase (CMP-forming)-like protein); B4U79_08014 (Phosphatidate cytidylyltransferase); B4U79_00199 (CDP-diacylglycerol--glycerol-3-phosphate 3-phosphatidyltransferase) -> Cardiolipin biosynthetic process, and Synthesis of PI
